glutathione-peroxide redox reactions

Organism: Eutrema salsugineum
Source: EsalsugineumCyc enzyme list, placed on PMN pathways by enzyme name (computationally predicted pathway/genome database)

Identifier: PWY-4081
Pathway class: Reductant Biosynthesis
Evidence in the reference record: computational

Summary (from the reference record of this pathway):
General background: Within their life cycle plants are constantly confronted with the production of reactive oxygen species (ROS) generated in several metabolic processes such as photosynthesis and respiration. Plants have developed a sophisticated defense system including non-enzymatic and highly efficient enzymatic mechanisms to be protected from oxidative damage [PMID 11867229]. Thiols such as the main thiol and reductant in plants glutathione are involved in the detoxification of ROS and related stress factors maintaining the redox balance of the cell (see γ-glutamyl cycle). About the pathway: This pathway shows the reduction of various molecules such as peroxides, or protein-disulfides that are formed from two molecules of glutathione (GSH) and are condensed into the oxidized form of glutathione disulfide (GSSG). The Arabidopsis genome contains a small group of 8 genes encoding for glutathione peroxidases (GLX1-8) which have been shown to be expressed in various cell compartments [PMID 14617062] [PMID 17096689]. Amongst those GLX6 has been demonstrated to catalyze the reduction of hydroperoxides of phospholipids, hence acting as a phospholipid hydroperoxide glutathione peroxidase (PHGPX) (EC 1.11.1.12) in both mitochondria and cytosol [PMID 9511228] [PMID 14617062]. The exact molecular function of most of the remaining glutathione peroxidases remain to be experimentally verified, but it has been suggested that those isoenzymes may function to detoxify hydrogen peroxide using thioredoxin instead of glutathione [PMID 17096689]. The back reaction from GSSG to GSH is catalyzed by glutathione reductase. The gene encoding this enzyme has been identified and characterized in Arabidopsis thaliana. Genomic southern analysis indicates that GR exists as a single copy gene in Arabidopsis thaliana.

Reactions in order:
1. 2 glutathione + hydrogen peroxide => glutathione disulfide + 2 H2O (EC 1.11.1.9; GLUTATHIONE-PEROXIDASE-RXN)
   enzyme: glutathione peroxidase, encoded by THHALV10001645M.G, THHALV10001660M.G, THHALV10000311M.G, THHALV10028932M.G, THHALV10029228M.G, THHALV10006247M.G, THHALV10017227M.G, THHALV10017319M.G, THHALV10017228M.G, THHALV10026852M.G, THHALV10023725M.G
   follows step 3
2. 2 glutathione + a hydroperoxy-fatty-acyl-[lipid] => glutathione disulfide + a hydroxy-fatty-acyl-[lipid] + H2O (EC 1.11.1.12; 1.11.1.12-RXN)
   enzyme: glutathione peroxidase, encoded by THHALV10001645M.G, THHALV10001660M.G, THHALV10000311M.G, THHALV10028932M.G, THHALV10029228M.G, THHALV10006247M.G, THHALV10017227M.G, THHALV10017319M.G, THHALV10017228M.G, THHALV10026852M.G, THHALV10023725M.G
   follows step 3
3. glutathione disulfide + NADPH + H+ => 2 glutathione + NADP+ (EC 1.8.1.7; GLUTATHIONE-REDUCT-NADPH-RXN)
   enzyme: glutathione reductase, encoded by THHALV10021818M.G, THHALV10021819M.G, THHALV10010250M.G, THHALV10002792M.G
   follows step 1

Genes (15): THHALV10001645M.G, THHALV10001660M.G, THHALV10000311M.G, THHALV10028932M.G, THHALV10029228M.G, THHALV10006247M.G, THHALV10017227M.G, THHALV10017319M.G, THHALV10017228M.G, THHALV10026852M.G, THHALV10023725M.G, THHALV10021818M.G, THHALV10021819M.G, THHALV10010250M.G, THHALV10002792M.G
